One subsystem of Gut microbiome atlas model msp_1378, a genome-scale metabolic model of unclassified Oscillibacter (metagenomic species pangenome msp_1378): 140 reactions.
The model file names no subsystems; reactions are grouped by the subsystem or pathway that their identifiers have in BiGG, VMH, KEGG or MetaCyc, so a group may be only a fragment of its pathway.

1. t_Cl
   Cl- [boundary] <-> Cl- [cytosol]

2. t_Sulfate
   Sulfate [boundary] <-> Sulfate [cytosol]

3. t_Cu2+
   Cu2+ [boundary] <-> Cu2+ [cytosol]

4. t_Mg
   Mg [boundary] <-> Mg [cytosol]

5. t_Ca2+
   Ca2+ [boundary] <-> Ca2+ [cytosol]

6. t_NH3
   NH3 [boundary] <-> NH3 [cytosol]

7. t_H2O
   H2O [boundary] <-> H2O [cytosol]

8. t_Biomass
   Biomass [boundary] <-> Biomass [cytosol]

9. t_D-Lactate
   D-Lactate [boundary] <-> D-Lactate [cytosol]

10. t_Ethanol
   Ethanol [boundary] <-> Ethanol [cytosol]

11. t_Formate
   Formate [boundary] <-> Formate [cytosol]

12. t_H2
   H2 [boundary] <-> H2 [cytosol]

13. t_L-Lactate
   L-Lactate [boundary] <-> L-Lactate [cytosol]

14. t_Nitrite
   Nitrite [boundary] <-> Nitrite [cytosol]

15. t_Phosphate
   Phosphate [boundary] <-> Phosphate [cytosol]

16. t_O2
   O2 [boundary] <-> O2 [cytosol]

17. t_D-Glucose
   D-Glucose [boundary] <-> D-Glucose [cytosol]

18. t_CO2
   CO2 [boundary] <-> CO2 [cytosol]

19. t_Acetate
   Acetate [boundary] <-> Acetate [cytosol]

20. t_Succinate
   Succinate [boundary] <-> Succinate [cytosol]

21. t_H2S
   H2S [boundary] <-> H2S [cytosol]

22. t_Fe2
   Fe2+ [boundary] <-> Fe2+ [cytosol]

23. t_fe3
   fe3 [boundary] <-> fe3 [cytosol]

24. t_Acetaldehyde
   Acetaldehyde [boundary] <-> Acetaldehyde [cytosol]

25. t_Adenosine
   Adenosine [boundary] <-> Adenosine [cytosol]

26. t_Allantoin
   Allantoin [boundary] <-> Allantoin [cytosol]

27. t_AMP
   AMP [boundary] <-> AMP [cytosol]

28. t_Amylotriose
   Amylotriose [boundary] <-> Amylotriose [cytosol]

29. t_Choline
   Choline [boundary] <-> Choline [cytosol]

30. t_Cytidine
   Cytidine [boundary] <-> Cytidine [cytosol]

31. t_DAlanine
   D-Alanine [boundary] <-> D-Alanine [cytosol]

32. t_Deoxyadenosine
   Deoxyadenosine [boundary] <-> Deoxyadenosine [cytosol]

33. t_Deoxycytidine
   Deoxycytidine [boundary] <-> Deoxycytidine [cytosol]

34. t_Deoxyguanosine
   Deoxyguanosine [boundary] <-> Deoxyguanosine [cytosol]

35. t_Deoxyinosine
   Deoxyinosine [boundary] <-> Deoxyinosine [cytosol]

36. t_Deoxyuridine
   Deoxyuridine [boundary] <-> Deoxyuridine [cytosol]

37. t_DRibose
   D-Ribose [boundary] <-> D-Ribose [cytosol]

38. t_DSerine
   D-Serine [boundary] <-> D-Serine [cytosol]

39. t_Glycerol
   Glycerol [boundary] <-> Glycerol [cytosol]

40. t_GSH
   GSH [boundary] <-> GSH [cytosol]

41. t_Guanine
   Guanine [boundary] <-> Guanine [cytosol]

42. t_H2S2O3
   H2S2O3 [boundary] <-> H2S2O3 [cytosol]

43. t_Heme
   Heme [boundary] <-> Heme [cytosol]

44. t_Homocysteine
   Homocysteine [boundary] <-> Homocysteine [cytosol]

45. t_HYXN
   HYXN [boundary] <-> HYXN [cytosol]

46. t_Inosine
   Inosine [boundary] <-> Inosine [cytosol]

47. t_LACT
   LACT [boundary] <-> LACT [cytosol]

48. t_LAlanine
   L-Alanine [boundary] <-> L-Alanine [cytosol]

49. t_LArginine
   L-Arginine [boundary] <-> L-Arginine [cytosol]

50. t_LAsparagine
   L-Asparagine [boundary] <-> L-Asparagine [cytosol]

51. t_LAspartate
   L-Aspartate [boundary] <-> L-Aspartate [cytosol]

52. t_LCysteine
   L-Cysteine [boundary] <-> L-Cysteine [cytosol]

53. t_LGlutamate
   L-Glutamate [boundary] <-> L-Glutamate [cytosol]

54. t_LGlutamine
   L-Glutamine [boundary] <-> L-Glutamine [cytosol]

55. t_LHistidine
   L-Histidine [boundary] <-> L-Histidine [cytosol]

56. t_LInositol
   L-Inositol [boundary] <-> L-Inositol [cytosol]

57. t_LIsoleucine
   L-Isoleucine [boundary] <-> L-Isoleucine [cytosol]

58. t_LLeucine
   L-Leucine [boundary] <-> L-Leucine [cytosol]

59. t_LLysine
   L-Lysine [boundary] <-> L-Lysine [cytosol]

60. t_LMethionine
   L-Methionine [boundary] <-> L-Methionine [cytosol]

61. t_LPhenylalanine
   L-Phenylalanine [boundary] <-> L-Phenylalanine [cytosol]

62. t_LThreonine
   L-Threonine [boundary] <-> L-Threonine [cytosol]

63. t_LTryptophan
   L-Tryptophan [boundary] <-> L-Tryptophan [cytosol]

64. t_LTyrosine
   L-Tyrosine [boundary] <-> L-Tyrosine [cytosol]

65. t_LValine
   L-Valine [boundary] <-> L-Valine [cytosol]

66. t_Maltose
   Maltose [boundary] <-> Maltose [cytosol]

67. t_Niacin
   Niacin [boundary] <-> Niacin [cytosol]

68. t_Ornithine
   Ornithine [boundary] <-> Ornithine [cytosol]

69. t_PPi
   PPi [boundary] <-> PPi [cytosol]

70. t_Pyridoxol
   Pyridoxol [boundary] <-> Pyridoxol [cytosol]

71. t_XAN
   XAN [boundary] <-> XAN [cytosol]

72. t_5Deoxyadenosine
   5'-Deoxyadenosine [boundary] <-> 5'-Deoxyadenosine [cytosol]

73. t_Acetoacetate
   Acetoacetate [boundary] <-> Acetoacetate [cytosol]

74. t_BET
   BET [boundary] <-> BET [cytosol]

75. t_CysGly
   Cys-Gly [boundary] <-> Cys-Gly [cytosol]

76. t_Glycine
   Glycine [boundary] <-> Glycine [cytosol]

77. t_Glycolaldehyde
   Glycolaldehyde [boundary] <-> Glycolaldehyde [cytosol]

78. t_LProline
   L-Proline [boundary] <-> L-Proline [cytosol]

79. t_Maltohexaose
   Maltohexaose [boundary] <-> Maltohexaose [cytosol]

80. t_Methanol
   Methanol [boundary] <-> Methanol [cytosol]

81. t_NAcetylDglucosamine
   N-Acetyl-D-glucosamine [boundary] <-> N-Acetyl-D-glucosamine [cytosol]

82. t_Putrescine
   Putrescine [boundary] <-> Putrescine [cytosol]

83. t_Pyridoxal
   Pyridoxal [boundary] <-> Pyridoxal [cytosol]

84. t_Riboflavin
   Riboflavin [boundary] <-> Riboflavin [cytosol]

85. t_Spermidine
   Spermidine [boundary] <-> Spermidine [cytosol]

86. t_Sucrose
   Sucrose [boundary] <-> Sucrose [cytosol]

87. t_Taurine
   Taurine [boundary] <-> Taurine [cytosol]

88. t_Thiamin
   Thiamin [boundary] <-> Thiamin [cytosol]

89. t_TRHL
   TRHL [boundary] <-> TRHL [cytosol]

90. t_Uracil
   Uracil [boundary] <-> Uracil [cytosol]

91. t_Uridine
   Uridine [boundary] <-> Uridine [cytosol]

92. t_Mn2+
   Mn2+ [boundary] <-> Mn2+ [cytosol]

93. t_Formaldehyde
   Formaldehyde [boundary] <-> Formaldehyde [cytosol]

94. t_Fumarate
   Fumarate [boundary] <-> Fumarate [cytosol]

95. t_Oxidized glutathione
   Oxidized glutathione [boundary] <-> Oxidized glutathione [cytosol]

96. t_Adenine
   Adenine [boundary] <-> Adenine [cytosol]

97. t_Nicotinamide
   Nicotinamide [boundary] <-> Nicotinamide [cytosol]

98. t_Co2+
   Co2+ [boundary] <-> Co2+ [cytosol]

99. t_D-Glutamate
   D-Glutamate [boundary] <-> D-Glutamate [cytosol]

100. t_Chorismate
   Chorismate [boundary] <-> Chorismate [cytosol]

101. t_Folate
   Folate [boundary] <-> Folate [cytosol]

102. t_N-Acetyl-D-mannosamine
   N-Acetyl-D-mannosamine [boundary] <-> N-Acetyl-D-mannosamine [cytosol]

103. t_Siroheme
   Siroheme [boundary] <-> Siroheme [cytosol]

104. t_Menaquinone 7
   Menaquinone 7 [boundary] <-> Menaquinone 7 [cytosol]

105. NADH dehydrogenase (menaquinone-7 & 4 protons), EC 1.6.5.3
   NADH [cytosol] + 5 H+ [cytosol] + Menaquinone 7 [cytosol] -> NAD [cytosol] + mql7 [cytosol] + 4 H+ [extracellularC]

106. NADH dehydrogenase (Menaquinone 7 & 2 protons)
   NADH [cytosol] + 3 H+ [cytosol] + Menaquinone 7 [cytosol] -> NAD [cytosol] + mql7 [cytosol] + 2 H+ [extracellularC]

107. t_2-Demethylmenaquinone 8
   2-Demethylmenaquinone 8 [boundary] <-> 2-Demethylmenaquinone 8 [cytosol]

108. NADH dehydrogenase (demethylmenaquinone-8 & 3 protons) (periplasm), EC 1.6.5.3
   NADH [cytosol] + 2-Demethylmenaquinone 8 [cytosol] + H+ [extracellularC] -> NAD [cytosol] + 2-Demethylmenaquinol 8 [cytosol]

109. NADH dehydrogenase (demethylmenaquinone-8 & 2.8 protons), EC 1.6.5.3
   NADH [cytosol] + 3.8 H+ [cytosol] + 2-Demethylmenaquinone 8 [cytosol] -> NAD [cytosol] + 2-Demethylmenaquinol 8 [cytosol] + 2.8 H+ [extracellularC]

110. t_Menaquinone 8
   Menaquinone 8 [boundary] <-> Menaquinone 8 [cytosol]

111. NADH dehydrogenase (menaquinone-8 & 3 protons) (periplasm), EC 1.6.5.3
   NADH [cytosol] + 4 H+ [cytosol] + Menaquinone 8 [cytosol] -> NAD [cytosol] + Menaquinol 8 [cytosol] + 3 H+ [extracellularC]

112. NADH dehydrogenase (menaquinone-8 & 2 protons), EC 1.6.5.3
   NADH [cytosol] + 3 H+ [cytosol] + Menaquinone 8 [cytosol] -> NAD [cytosol] + Menaquinol 8 [cytosol] + 2 H+ [extracellularC]

113. t_Ubiquinone-8
   Ubiquinone-8 [boundary] <-> Ubiquinone-8 [cytosol]

114. t_2-Oxobutyrate
   2-Oxobutyrate [boundary] <-> 2-Oxobutyrate [cytosol]

115. t_Neu5Ac
   Neu5Ac [boundary] <-> Neu5Ac [cytosol]

116. t_Glycerol-3-phosphate
   Glycerol-3-phosphate [boundary] <-> Glycerol-3-phosphate [cytosol]

117. t_H+
   H+ [boundary] <-> H+ [cytosol]

118. t_Nicotinamide ribonucleotide
   Nicotinamide ribonucleotide [boundary] <-> Nicotinamide ribonucleotide [cytosol]

119. t_PAN
   PAN [boundary] <-> PAN [cytosol]

120. t_Pyridoxal phosphate
   Pyridoxal phosphate [boundary] <-> Pyridoxal phosphate [cytosol]

121. t_Zn2+
   Zn2+ [boundary] <-> Zn2+ [cytosol]

122. t_1,2-Diacyl-sn-glycerol dioctadecanoyl
   1,2-Diacyl-sn-glycerol dioctadecanoyl [boundary] <-> 1,2-Diacyl-sn-glycerol dioctadecanoyl [cytosol]

123. t_meso-2,6-Diaminopimelate
   meso-2,6-Diaminopimelate [boundary] <-> meso-2,6-Diaminopimelate [cytosol]

124. t_L-Serine
   L-Serine [boundary] <-> L-Serine [cytosol]

125. t_D-Fructose
   D-Fructose [boundary] <-> D-Fructose [cytosol]

126. t_beta D-Galactose
   beta D-Galactose [boundary] <-> beta D-Galactose [cytosol]

127. t_L-Fucose
   L-Fucose [boundary] <-> L-Fucose [cytosol]

128. t_Starch
   Starch [boundary] <-> Starch [cytosol]

129. t_octanoate
   octanoate [boundary] <-> octanoate [cytosol]

130. t_Melibiose
   Melibiose [boundary] <-> Melibiose [cytosol]

131. t_Amylose
   Amylose [boundary] <-> Amylose [cytosol]

132. t_Raffinose_Melitose
   Melitose [boundary] <-> Melitose [cytosol]

133. t_Isovaleric_acid
   Isovaleric acid [boundary] <-> Isovaleric acid [cytosol]

134. t_H2O2
   H2O2 [boundary] <-> H2O2 [cytosol]

135. NADH dehydrogenase (ubiquinone-8 & 3 protons) (periplasm), EC 1.6.5.3
   NADH [cytosol] + 4 H+ [cytosol] + Ubiquinone-8 [cytosol] -> NAD [cytosol] + Ubiquinol-8 [cytosol] + 3 H+ [extracellularC]

136. NADH:ubiquinone oxidoreductase, EC 1.6.5.3, 1.6.99.3
   QH2 [cytosol] -> Q [cytosol] + 2 H+ [extracellularC]

137. NADH dehydrogenase (ubiquinone-8 & 4 protons), EC 1.6.5.3
   NADH [cytosol] + 5 H+ [cytosol] + Ubiquinone-8 [cytosol] -> NAD [cytosol] + Ubiquinol-8 [cytosol] + 4 H+ [extracellularC]

138. NADH dehydrogenase (methylmenaquinone-7 & 4 protons), EC 1.6.5.3
   NADH [cytosol] + 5 H+ [cytosol] + methylmenaquinone 7 [cytosol] -> NAD [cytosol] + methymenaquinol 7 [cytosol] + 4 H+ [extracellularC]

139. NADH dehydrogenase (ubiquinone-8 & 3.5 protons), EC 1.6.5.3
   NADH [cytosol] + 4.5 H+ [cytosol] + Ubiquinone-8 [cytosol] -> NAD [cytosol] + Ubiquinol-8 [cytosol] + 3.5 H+ [extracellularC]

140. t_Sulfite
   Sulfite [boundary] <-> Sulfite [cytosol]

Subsystem: Transport